A KEGG organism pathway
Organism: Candidatus Ecksteinia adelgidicola (Prokaryotes > Bacteria > other Gammaproteobacteria > unclassified Gammaproteobacteria)
The steps and any description are KEGG's general ones. This genome's genes are matched to them by orthology.
Only part of this genome's gene assignments is listed here.

Reaction sequence 1 (genes listed for only part of it)
Step 1: Tetrahydrofolate <=> 5,10-Methylenetetrahydrofolate. 5,10-Methylenetetrahydrofolate + Glycine + H2O <=> Tetrahydrofolate + L-Serine (R00945, EC 2.1.2.1). Catalysed by glycine hydroxymethyltransferase: glyA (F7X37_00399).
Step 2: 5,10-Methylenetetrahydrofolate <=> 5,10-Methenyltetrahydrofolate. 5,10-Methylenetetrahydrofolate + NADP+ <=> 5,10-Methenyltetrahydrofolate + NADPH (R01220, EC 1.5.1.5). Catalysed by methylenetetrahydrofolate dehydrogenase (NADP+) / methenyltetrahydrofolate cyclohydrolase: folD (F7X37_00020).
Step 3: 5,10-Methenyltetrahydrofolate <=> 10-Formyltetrahydrofolate. 5,10-Methenyltetrahydrofolate + H2O <=> 10-Formyltetrahydrofolate + H+ (R01655, EC 3.5.4.9). Catalysed by methylenetetrahydrofolate dehydrogenase (NADP+) / methenyltetrahydrofolate cyclohydrolase: folD.
Step 4: 10-Formyltetrahydrofolate <=> Tetrahydrofolate. Reaction R00943.

Further reactions
- 5,10-Methylenetetrahydrofolate <=> Dihydrofolate. dUMP + 5,10-Methylenetetrahydrofolate <=> Dihydrofolate + dTMP (R02101, EC 2.1.1.45). Catalysed by thymidylate synthase: thyA (F7X37_00366).
- Dihydrofolate <=> Tetrahydrofolate. Tetrahydrofolate + NAD+ <=> Dihydrofolate + NADH + H+ (R00936, EC 1.5.1.3). Catalysed by dihydrofolate reductase: F7X37_00356.
- Dihydrofolate <=> Tetrahydrofolate. Tetrahydrofolate + NADP+ <=> Dihydrofolate + NADPH + H+ (R00939, EC 1.5.1.3). Catalysed by dihydrofolate reductase: F7X37_00356.
- Folate => Tetrahydrofolate. Tetrahydrofolate + 2 NAD+ <=> Folate + 2 NADH + 2 H+ (R00937, EC 1.5.1.3). Catalysed by dihydrofolate reductase: F7X37_00356.
- Folate => Tetrahydrofolate. Tetrahydrofolate + 2 NADP+ <=> Folate + 2 NADPH + 2 H+ (R00940, EC 1.5.1.3). Catalysed by dihydrofolate reductase: F7X37_00356.
- Folate <=> Dihydrofolate. Dihydrofolate + NAD+ <=> Folate + NADH + H+ (R02235, EC 1.5.1.3). Catalysed by dihydrofolate reductase: F7X37_00356.
- Folate <=> Dihydrofolate. Dihydrofolate + NADP+ <=> Folate + NADPH + H+ (R02236, EC 1.5.1.3). Catalysed by dihydrofolate reductase: F7X37_00356.

Other genes on the map
- lpdA (F7X37_00477): Dihydrolipoyl dehydrogenase [K00382; EC 1.8.1.4]

The pathway described above: One carbon pool by folate - Candidatus Ecksteinia adelgidicola
KEGG pathway eag00670
Class: Metabolism > Metabolism of cofactors and vitamins
